One subsystem of phaeogem Chrysoparadoxa australica, a genome-scale metabolic model of Chrysoparadoxa australica: 4 reactions and 4 genes.

1. 2.4.1.223-RXN
   UDP-N-acetyl-α-D-glucosamine + a 3-O-[β-D-GlcA-(1→3)-β-D-Gal-(1→3)-β-D-Gal-(1→4)-β-D-Xyl]-[core protein] -> UDP + a 3-O-[α-D-GlcNAc-(1→4)-β-D-GlcA-(1→3)-β-D-Gal-(1→3)-β-D-Gal-(1→4)-β-D-Xyl]-[core protein] + H+  (cytosol)
   Genes: C_australica_Contig_614_7_3

2. N-acetylglucosaminyl-proteoglycan 4-beta-glucuronosyltransferase
   UDP-α-D-glucuronate + a 3-O-[α-D-GlcNAc-(1→4)-β-D-GlcA-(1→3)-β-D-Gal-(1→3)-β-D-Gal-(1→4)-β-D-Xyl]-[core protein] -> H+ + a 3-O-[β-D-GlcA-(1→3)-α-D-GlcNAc-(1→4)-β-D-GlcA-(1→3)-β-D-Gal-(1→3)-β-D-Gal-(1→4)-β-D-Xyl]-[core protein] + UDP  (cytosol)
   Genes: C_australica_Contig_614_7_3

3. UDP-N-acetyl-D-glucosamine:beta-D-glucuronosyl-(1->4)-N-acetyl-alpha-D-glucosaminyl-proteoglycan 4-alpha-N-acetylglucosaminyltransferase
   UDP-N-acetyl-α-D-glucosamine + a 3-O-[β-D-GlcA-(1→3)-α-D-GlcNAc-(1→4)-β-D-GlcA-(1→3)-β-D-Gal-(1→3)-β-D-Gal-(1→4)-β-D-Xyl]-[core protein] -> a 3-O-[α-D-GlcNAc-(1→4)-β-D-GlcA-(1→3)-α-D-GlcNAc-(1→4)-β-D-GlcA-(1→3)-β-D-Gal-(1→3)-β-D-Gal-(1→4)-β-D-Xyl]-[core protein] + UDP + H+  (cytosol)
   Genes: C_australica_Contig_614_7_3

4. 3'-phosphoadenylyl-sulfate:[heparan sulfate]-glucosamine 3-sulfotransferase
   a heparan sulfate containing α-D-N-sulfoglucosamine + 3'-phosphoadenylyl-sulfate -> a [heparan sulfate] containing α-D-N-sulfoglucosamine 3-O-sulfate + adenosine 3',5'-bisphosphate + H+  (cytosol)
   Genes: (C_australica_Contig_175_1_1 and C_australica_Contig_1370_4_1 and C_australica_Contig_262_10_2) or (C_australica_Contig_262_10_2) or (C_australica_Contig_175_1_1 and C_australica_Contig_1370_4_1)

Subsystem: heparan sulfate biosynthesis